L-proline biosynthesis in Pelagivirga sediminicola

Class: Amino-acid biosynthesis. Proteins placed by automatic annotation (unreviewed entries).

Sub-pathway: L-glutamate 5-semialdehyde from L-glutamate
Step 1 of 2: glutamate 5-kinase (EC 2.7.2.11). Genes: proB (DC366_17180, A0A2T7G330)
  L-glutamate + ATP = L-glutamyl 5-phosphate + ADP [RHEA:14877]
Step 2 of 2: glutamate-5-semialdehyde dehydrogenase (EC 1.2.1.41). Genes: proA (DC366_17175, A0A2T7G352)
  L-glutamate 5-semialdehyde + phosphate + NADP(+) = L-glutamyl 5-phosphate + NADPH + H(+) [RHEA:19541]

Sub-pathway: L-proline from L-glutamate 5-semialdehyde
Step 1 of 1: pyrroline-5-carboxylate reductase (EC 1.5.1.2). Genes: proC (DC366_08645, A0A2T7G7B1)
  L-proline + NADP(+) = (S)-1-pyrroline-5-carboxylate + NADPH + 2 H(+) [RHEA:14109]
  L-proline + NAD(+) = (S)-1-pyrroline-5-carboxylate + NADH + 2 H(+) [RHEA:14105]
